Pathway: Valine, leucine and isoleucine degradation - Arcanobacterium phocisimile
KEGG pathway apho00280
Organism: Arcanobacterium phocisimile (Prokaryotes > Bacteria > Actinomycetota > Arcanobacterium)
Derived from the reference map by orthology, which does not show that the pathway is active here.
Class: Metabolism > Amino acid metabolism

Reactions:
L-Leucine <=> 4-Methyl-2-oxopentanoate. L-Leucine + 2-Oxoglutarate <=> 4-Methyl-2-oxopentanoate + L-Glutamate (R01090, EC 2.6.1.42). Catalysed by branched-chain amino acid aminotransferase: JTE88_02230.
Enzyme N6-(dihydrolipoyl)lysine => Enzyme N6-(lipoyl)lysine. Enzyme N6-(dihydrolipoyl)lysine + NAD+ <=> Enzyme N6-(lipoyl)lysine + NADH + H+ (R07618, EC 1.8.1.4). Catalysed by dihydrolipoyl dehydrogenase: lpdA (JTE88_03765).
L-Valine <=> 3-Methyl-2-oxobutanoic acid. L-Valine + 2-Oxoglutarate <=> 3-Methyl-2-oxobutanoic acid + L-Glutamate (R01214, EC 2.6.1.42). Catalysed by branched-chain amino acid aminotransferase: JTE88_02230.
2-Methyl-3-oxopropanoate => Propanoyl-CoA. 2-Methyl-3-oxopropanoate + CoA + NAD+ <=> Propanoyl-CoA + CO2 + NADH + H+ (R00922, EC 1.2.1.27). Catalysed by malonate-semialdehyde dehydrogenase (acetylating) / methylmalonate-semialdehyde dehydrogenase: JTE88_00225.
L-Isoleucine <=> (S)-3-Methyl-2-oxopentanoic acid. L-Isoleucine + 2-Oxoglutarate <=> (S)-3-Methyl-2-oxopentanoic acid + L-Glutamate (R02199, EC 2.6.1.42). Catalysed by branched-chain amino acid aminotransferase: JTE88_02230.
